# Amino acid metabolism > biosynthesis > shikimate family > tryptophan > indole-3-glycerol phosphate synthase

Organism: Arabidopsis thaliana
Source: MapMan bin assignment (Mercator4 X4, Ensembl Plants 39)

Genes assigned to this bin (2):
- AT2G04400 (Aldolase-type TIM barrel family protein)
- AT5G48220 (Aldolase-type TIM barrel family protein)

Identifier: 4.1.5.3.4
Parent bin: Amino acid metabolism > biosynthesis > shikimate family > tryptophan
